capsidiol biosynthesis

Organism: Oryza sativa japonica Nipponbare
Source: RiceCyc 3.0 (computationally predicted pathway/genome database)

Reactions in order:
1. trans, trans-farnesyl diphosphate => 5-epi-aristolochene + diphosphate (EC 4.2.3.9; RXN-4781)
   enzyme: sesquiterpene synthase, putative, encoded by LOC_Os03g31430.1 (LOC_OS03G31430.1)
2. 5-epi-aristolochene + O2 + 2 NADPH => 1-deoxy-capsidiol + H2O + 2 NADP+ (RXN-4802)
   no enzyme is linked to this step in the database
3. 1-deoxy-capsidiol + O2 + 2 NADPH => capsidiol + H2O + 2 NADP+ (RXN-4804)
   no enzyme is linked to this step in the database
4. 5-epi-aristolochene + O2 + 2 NADPH => 3-deoxy-capsidiol + H2O + 2 NADP+ (RXN-4801)
   no enzyme is linked to this step in the database
   follows step 1
5. 3-deoxy-capsidiol + O2 + 2 NADPH => capsidiol + H2O + 2 NADP+ (RXN-4803)
   no enzyme is linked to this step in the database

Genes (1): LOC_Os03g31430.1

Identifier: PWY-2921
Pathway class: Sesquiterpenoids; Terpenoid phytoalexins
Linked pathways: trans, trans-farnesyl diphosphate -> trans,trans-farnesyl diphosphate biosynthesis
Expected taxonomic range: Solanaceae
Evidence: computational
